One subsystem of Zebrafish-GEM, a genome-scale metabolic model of Danio rerio, version 2.1.0: 131 reactions and 7 genes.

reaction | equation | compartment | EC | gene rule | PMID
Acetyl-CoA:carnitine O-acetyltransferase | CoA + O-acetylcarnitine <=> acetyl-CoA + L-carnitine | endoplasmic reticulum | 2.3.1.7 | crata | 14598172, 2351134, 6361812, 8132483
solute carrier (L-carnitine) | L-carnitine [cytosol] + O-acetylcarnitine [endoplasmic reticulum] <=> L-carnitine [endoplasmic reticulum] + O-acetylcarnitine [cytosol] | several | - | slc22a21 | 14598172, 18406340, 6361812, 8132483, 1735445, 1988962, 2351134, 2355017, 7892212
solute carrier (L-carnitine) | L-carnitine [cytosol] + malonyl-carnitine [endoplasmic reticulum] <=> L-carnitine [endoplasmic reticulum] + malonyl-carnitine [cytosol] | several | - | slc25a20 | 14598172, 18406340, 6361812, 8132483, 1735445, 1988962, 2351134, 2355017, 7892212
palmitoyl-CoA:L-carnitine O-palmitoyltransferase | CoA + malonyl-carnitine <=> L-carnitine + malonyl-CoA | endoplasmic reticulum | 2.3.1.7 | crata | 1735445, 1988962, 2355017, 6361812, 7892212
solute carrier (dodecanoylcarnitine) | dodecanoylcarnitine [endoplasmic reticulum] + L-carnitine [cytosol] <=> dodecanoylcarnitine [cytosol] + L-carnitine [endoplasmic reticulum] | several | - | slc22a21 | -
carnitine O-acetyltransferase (dodecanoylcarnitine) | CoA + dodecanoylcarnitine <=> lauroyl-CoA + L-carnitine | endoplasmic reticulum | 2.3.1.7 | crata | -
solute carrier (L-carnitine) | L-carnitine [cytosol] + tridecanoylcarnitine [endoplasmic reticulum] <=> L-carnitine [endoplasmic reticulum] + tridecanoylcarnitine [cytosol] | several | - | slc22a21 | -
carnitine O-acetyltransferase (tridecanoylcarnitine) | CoA + tridecanoylcarnitine <=> L-carnitine + tridecanoyl-CoA | endoplasmic reticulum | 2.3.1.7 | crata | -
solute carrier (L-carnitine) | L-carnitine [cytosol] + tetradecanoylcarnitine [endoplasmic reticulum] <=> L-carnitine [endoplasmic reticulum] + tetradecanoylcarnitine [cytosol] | several | - | slc22a21 | -
carnitine O-acetyltransferase (tetradecanoylcarnitine) | CoA + tetradecanoylcarnitine <=> L-carnitine + myristoyl-CoA | endoplasmic reticulum | 2.3.1.7 | crata | -
solute carrier (L-carnitine) | L-carnitine [cytosol] + tetradecenoylcarnitine(5) [endoplasmic reticulum] <=> L-carnitine [endoplasmic reticulum] + tetradecenoylcarnitine(5) [cytosol] | several | - | slc22a21 | -
carnitine O-acetyltransferase ((9E)-tetradecenoyl-CoA) | (9E)-tetradecenoyl-CoA + L-carnitine <=> CoA + tetradecenoylcarnitine(5) | endoplasmic reticulum | 2.3.1.7 | crata | -
solute carrier (L-carnitine) | L-carnitine [cytosol] + tetradecenoylcarnitine(7) [endoplasmic reticulum] <=> L-carnitine [endoplasmic reticulum] + tetradecenoylcarnitine(7) [cytosol] | several | - | slc22a21 | -
carnitine O-acetyltransferase ((7Z)-tetradecenoyl-CoA) | (7Z)-tetradecenoyl-CoA + L-carnitine <=> CoA + tetradecenoylcarnitine(7) | endoplasmic reticulum | 2.3.1.7 | crata | -
solute carrier (L-carnitine) | L-carnitine [cytosol] + tetradecenoylcarnitine(9) [endoplasmic reticulum] <=> L-carnitine [endoplasmic reticulum] + tetradecenoylcarnitine(9) [cytosol] | several | - | slc22a21 | -
carnitine O-acetyltransferase (5-tetradecenoyl-CoA) | 5-tetradecenoyl-CoA + L-carnitine <=> CoA + tetradecenoylcarnitine(9) | endoplasmic reticulum | 2.3.1.7 | crata | -
solute carrier (L-carnitine) | L-carnitine [cytosol] + pentadecanoylcarnitine [endoplasmic reticulum] <=> L-carnitine [endoplasmic reticulum] + pentadecanoylcarnitine [cytosol] | several | - | slc22a21 | -
carnitine O-acetyltransferase (pentadecanoylcarnitine) | CoA + pentadecanoylcarnitine <=> L-carnitine + pentadecanoyl-CoA | endoplasmic reticulum | 2.3.1.7 | crata | -
solute carrier (L-carnitine) | L-carnitine [cytosol] + L-palmitoylcarnitine [endoplasmic reticulum] <=> L-carnitine [endoplasmic reticulum] + L-palmitoylcarnitine [cytosol] | several | - | slc22a21 | 14598172, 18406340, 6361812, 8132483, 1735445, 1988962, 2351134, 2355017, 7892212, 9399886
palmitoyl-CoA:L-carnitine O-palmitoyltransferase | CoA + L-palmitoylcarnitine <=> L-carnitine + palmitoyl-CoA | endoplasmic reticulum | 2.3.1.7 | crata | 1735445, 1988962, 2355017, 6361812, 7892212, 7711730
solute carrier (hexadecenoylcarnitine(9)) | hexadecenoylcarnitine(9) [endoplasmic reticulum] + L-carnitine [cytosol] <=> hexadecenoylcarnitine(9) [cytosol] + L-carnitine [endoplasmic reticulum] | several | - | slc22a21 | -
carnitine O-acetyltransferase (7-hexadecenoyl-CoA) | 7-hexadecenoyl-CoA + L-carnitine <=> CoA + hexadecenoylcarnitine(9) | endoplasmic reticulum | 2.3.1.7 | crata | -
solute carrier (L-carnitine) | L-carnitine [cytosol] + palmitoleoyl-carnitine [endoplasmic reticulum] <=> L-carnitine [endoplasmic reticulum] + palmitoleoyl-carnitine [cytosol] | several | - | slc22a21 | 14598172, 18406340, 6361812, 8132483, 1735445, 1988962, 2351134, 2355017, 7892212
palmitoyl-CoA:L-carnitine O-palmitoyltransferase | CoA + palmitoleoyl-carnitine <=> L-carnitine + palmitoleoyl-CoA | endoplasmic reticulum | 2.3.1.7 | crata | 1735445, 1988962, 2355017, 6361812, 7892212
solute carrier (heptadecanoylcarnitine) | heptadecanoylcarnitine [endoplasmic reticulum] + L-carnitine [cytosol] <=> heptadecanoylcarnitine [cytosol] + L-carnitine [endoplasmic reticulum] | several | - | slc22a21 | -
carnitine O-acetyltransferase (heptadecanoylcarnitine) | CoA + heptadecanoylcarnitine <=> heptadecanoyl-CoA + L-carnitine | endoplasmic reticulum | 2.3.1.7 | crata | -
solute carrier (heptadecenoylcarnitine(7)) | heptadecenoylcarnitine(7) [endoplasmic reticulum] + L-carnitine [cytosol] <=> heptadecenoylcarnitine(7) [cytosol] + L-carnitine [endoplasmic reticulum] | several | - | slc22a21 | -
carnitine O-acetyltransferase ((10Z)-heptadecenoyl-CoA) | (10Z)-heptadecenoyl-CoA + L-carnitine <=> CoA + heptadecenoylcarnitine(7) | endoplasmic reticulum | 2.3.1.7 | crata | -
solute carrier (heptadecenoylcarnitine(8)) | heptadecenoylcarnitine(8) [endoplasmic reticulum] + L-carnitine [cytosol] <=> heptadecenoylcarnitine(8) [cytosol] + L-carnitine [endoplasmic reticulum] | several | - | slc22a21 | -
carnitine O-acetyltransferase (9-heptadecenoyl-CoA) | 9-heptadecenoyl-CoA + L-carnitine <=> CoA + heptadecenoylcarnitine(8) | endoplasmic reticulum | 2.3.1.7 | crata | -
solute carrier (L-carnitine) | L-carnitine [cytosol] + stearoylcarnitine [endoplasmic reticulum] <=> L-carnitine [endoplasmic reticulum] + stearoylcarnitine [cytosol] | several | - | slc22a21 | -
carnitine O-acetyltransferase (stearoylcarnitine) | CoA + stearoylcarnitine <=> L-carnitine + stearoyl-CoA | endoplasmic reticulum | 2.3.1.7 | crata | -
solute carrier (L-carnitine) | L-carnitine [cytosol] + octadecenoylcarnitine(5) [endoplasmic reticulum] <=> L-carnitine [endoplasmic reticulum] + octadecenoylcarnitine(5) [cytosol] | several | - | slc22a21 | -
carnitine O-acetyltransferase ((13Z)-octadecenoyl-CoA) | (13Z)-octadecenoyl-CoA + L-carnitine <=> CoA + octadecenoylcarnitine(5) | endoplasmic reticulum | 2.3.1.7 | crata | -
solute carrier (L-carnitine) | L-carnitine [cytosol] + (11Z)-octadecenoylcarnitine [endoplasmic reticulum] <=> L-carnitine [endoplasmic reticulum] + (11Z)-octadecenoylcarnitine [cytosol] | several | - | slc22a21 | -
carnitine O-acetyltransferase (octadecenoylcarnitine(7)) | CoA + (11Z)-octadecenoylcarnitine <=> cis-vaccenoyl-CoA + L-carnitine | endoplasmic reticulum | 2.3.1.7 | crata | -
solute carrier (L-carnitine) | L-carnitine [endoplasmic reticulum] + L-oleoylcarnitine [cytosol] => L-carnitine [cytosol] + L-oleoylcarnitine [endoplasmic reticulum] | several | - | slc22a21 | 14598172, 18406340, 6361812, 8132483, 1735445, 1988962, 2351134, 2355017, 7892212
solute carrier (L-carnitine) | L-carnitine [cytosol] + (7Z)-octadecenoylcarnitine [endoplasmic reticulum] <=> L-carnitine [endoplasmic reticulum] + (7Z)-octadecenoylcarnitine [cytosol] | several | - | slc22a21 | -
carnitine O-acetyltransferase (L-oleoylcarnitine) | CoA + L-oleoylcarnitine <=> L-carnitine + oleoyl-CoA | endoplasmic reticulum | 2.3.1.7 | crata | 1735445, 1988962, 2355017, 6361812, 7892212
solute carrier ((9E)-octadecenoylcarnitine) | (9E)-octadecenoylcarnitine [cytosol] + L-carnitine [endoplasmic reticulum] => (9E)-octadecenoylcarnitine [endoplasmic reticulum] + L-carnitine [cytosol] | several | - | slc22a21 | -
carnitine O-acetyltransferase ((9E)-octadecenoylcarnitine) | (9E)-octadecenoylcarnitine + CoA => (9E)-octadecenoyl-CoA + L-carnitine | endoplasmic reticulum | 2.3.1.7 | crata | -
carnitine O-acetyltransferase ((7Z)-octadecenoyl-CoA) | (7Z)-octadecenoyl-CoA + L-carnitine <=> CoA + (7Z)-octadecenoylcarnitine | endoplasmic reticulum | 2.3.1.7 | crata | -
solute carrier ((6Z,9Z)-octadecadienoylcarnitine) | (6Z,9Z)-octadecadienoylcarnitine [cytosol] + L-carnitine [endoplasmic reticulum] => (6Z,9Z)-octadecadienoylcarnitine [endoplasmic reticulum] + L-carnitine [cytosol] | several | - | slc22a21 | -
carnitine O-acetyltransferase ((6Z,9Z)-octadecadienoylcarnitine) | (6Z,9Z)-octadecadienoylcarnitine + CoA => (6Z,9Z)-octadecadienoyl-CoA + L-carnitine | endoplasmic reticulum | 2.3.1.7 | crata | -
solute carrier (L-carnitine) | L-carnitine [cytosol] + nonadecanoylcarnitine [endoplasmic reticulum] <=> L-carnitine [endoplasmic reticulum] + nonadecanoylcarnitine [cytosol] | several | - | slc22a21 | -
carnitine O-acetyltransferase (nonadecanoylcarnitine) | CoA + nonadecanoylcarnitine <=> L-carnitine + nonadecanoyl-CoA | endoplasmic reticulum | 2.3.1.7 | crata | -
solute carrier (eicosanoylcarnitine) | eicosanoylcarnitine [endoplasmic reticulum] + L-carnitine [cytosol] <=> eicosanoylcarnitine [cytosol] + L-carnitine [endoplasmic reticulum] | several | - | slc22a21 | -
carnitine O-acetyltransferase (eicosanoylcarnitine) | CoA + eicosanoylcarnitine <=> eicosanoyl-CoA + L-carnitine | endoplasmic reticulum | 2.3.1.7 | crata | -
solute carrier (eicosenoylcarnitine(9)) | eicosenoylcarnitine(9) [endoplasmic reticulum] + L-carnitine [cytosol] <=> eicosenoylcarnitine(9) [cytosol] + L-carnitine [endoplasmic reticulum] | several | - | slc22a21 | -
carnitine O-acetyltransferase ((11Z)-eicosenoyl-CoA) | (11Z)-eicosenoyl-CoA + L-carnitine <=> CoA + eicosenoylcarnitine(9) | endoplasmic reticulum | 2.3.1.7 | crata | -
solute carrier (eicosenoylcarnitine(11)) | eicosenoylcarnitine(11) [endoplasmic reticulum] + L-carnitine [cytosol] <=> eicosenoylcarnitine(11) [cytosol] + L-carnitine [endoplasmic reticulum] | several | - | slc22a21 | -
carnitine O-acetyltransferase (9-eicosenoyl-CoA) | 9-eicosenoyl-CoA + L-carnitine <=> CoA + eicosenoylcarnitine(11) | endoplasmic reticulum | 2.3.1.7 | crata | -
solute carrier (eicosenoylcarnitine(7)) | eicosenoylcarnitine(7) [endoplasmic reticulum] + L-carnitine [cytosol] <=> eicosenoylcarnitine(7) [cytosol] + L-carnitine [endoplasmic reticulum] | several | - | slc22a21 | -
carnitine O-acetyltransferase ((13Z)-eicosenoyl-CoA) | (13Z)-eicosenoyl-CoA + L-carnitine <=> CoA + eicosenoylcarnitine(7) | endoplasmic reticulum | 2.3.1.7 | crata | -
solute carrier ((8Z,11Z)-eicosadienoylcarnitine) | (8Z,11Z)-eicosadienoylcarnitine [cytosol] + L-carnitine [endoplasmic reticulum] <=> (8Z,11Z)-eicosadienoylcarnitine [endoplasmic reticulum] + L-carnitine [cytosol] | several | - | slc22a21 | -
carnitine O-acetyltransferase ((8Z,11Z)-eicosadienoyl-CoA) | (8Z,11Z)-eicosadienoyl-CoA + L-carnitine <=> (8Z,11Z)-eicosadienoylcarnitine + CoA | endoplasmic reticulum | 2.3.1.7 | crata | -
solute carrier ((5Z,8Z,11Z)-eicosatrienoylcarnitine) | (5Z,8Z,11Z)-eicosatrienoylcarnitine [cytosol] + L-carnitine [endoplasmic reticulum] <=> (5Z,8Z,11Z)-eicosatrienoylcarnitine [endoplasmic reticulum] + L-carnitine [cytosol] | several | - | slc22a21 | -
carnitine O-acetyltransferase ((5Z,8Z,11Z)-eicosatrienoyl-CoA) | (5Z,8Z,11Z)-eicosatrienoyl-CoA + L-carnitine <=> (5Z,8Z,11Z)-eicosatrienoylcarnitine + CoA | endoplasmic reticulum | 2.3.1.7 | crata | -
solute carrier (heneicosanoylcarnitine) | heneicosanoylcarnitine [endoplasmic reticulum] + L-carnitine [cytosol] <=> heneicosanoylcarnitine [cytosol] + L-carnitine [endoplasmic reticulum] | several | - | slc22a21 | -
carnitine O-acetyltransferase (heneicosanoylcarnitine) | CoA + heneicosanoylcarnitine <=> heneicosanoyl-CoA + L-carnitine | endoplasmic reticulum | 2.3.1.7 | crata | -
solute carrier (docosanoylcarnitine) | docosanoylcarnitine [endoplasmic reticulum] + L-carnitine [cytosol] <=> docosanoylcarnitine [cytosol] + L-carnitine [endoplasmic reticulum] | several | - | slc22a21 | -
carnitine O-acetyltransferase (docosanoylcarnitine) | CoA + docosanoylcarnitine <=> docosanoyl-CoA + L-carnitine | endoplasmic reticulum | 2.3.1.7 | crata | -
solute carrier (docosenoylcarnitine) | docosenoylcarnitine [endoplasmic reticulum] + L-carnitine [cytosol] <=> docosenoylcarnitine [cytosol] + L-carnitine [endoplasmic reticulum] | several | - | slc22a21 | -
carnitine O-acetyltransferase ((13Z)-docosenoyl-CoA) | (13Z)-docosenoyl-CoA + L-carnitine <=> CoA + docosenoylcarnitine | endoplasmic reticulum | 2.3.1.7 | crata | -
solute carrier (docosenoylcarnitine(11)) | docosenoylcarnitine(11) [endoplasmic reticulum] + L-carnitine [cytosol] <=> docosenoylcarnitine(11) [cytosol] + L-carnitine [endoplasmic reticulum] | several | - | slc22a21 | -
carnitine O-acetyltransferase ((11Z)-docosenoyl-CoA) | (11Z)-docosenoyl-CoA + L-carnitine <=> CoA + docosenoylcarnitine(11) | endoplasmic reticulum | 2.3.1.7 | crata | -
solute carrier (L-carnitine) | L-carnitine [cytosol] + octadecatrienoylcarnitine [endoplasmic reticulum] <=> L-carnitine [endoplasmic reticulum] + octadecatrienoylcarnitine [cytosol] | several | - | slc22a21 | -
carnitine O-acetyltransferase (octadecatrienoylcarnitine) | CoA + octadecatrienoylcarnitine <=> L-carnitine + linolenoyl-CoA | endoplasmic reticulum | 2.3.1.7 | crata | -
solute carrier ((6Z,9Z,12Z,15Z)-octadecatetraenoylcarnitine) | (6Z,9Z,12Z,15Z)-octadecatetraenoylcarnitine [cytosol] + L-carnitine [endoplasmic reticulum] <=> (6Z,9Z,12Z,15Z)-octadecatetraenoylcarnitine [endoplasmic reticulum] + L-carnitine [cytosol] | several | - | slc22a21 | -
carnitine O-acetyltransferase ((6Z,9Z,12Z,15Z)-octadecatetraenoyl-CoA) | (6Z,9Z,12Z,15Z)-octadecatetraenoyl-CoA + L-carnitine <=> (6Z,9Z,12Z,15Z)-octadecatetraenoylcarnitine + CoA | endoplasmic reticulum | 2.3.1.7 | crata | -
solute carrier ((8Z,11Z,14Z,17Z)-eicosatetraenoylcarnitine) | (8Z,11Z,14Z,17Z)-eicosatetraenoylcarnitine [cytosol] + L-carnitine [endoplasmic reticulum] <=> (8Z,11Z,14Z,17Z)-eicosatetraenoylcarnitine [endoplasmic reticulum] + L-carnitine [cytosol] | several | - | slc22a21 | -
carnitine O-acetyltransferase ((8Z,11Z,14Z,17Z)-eicosatetraenoyl-CoA) | (8Z,11Z,14Z,17Z)-eicosatetraenoyl-CoA + L-carnitine <=> (8Z,11Z,14Z,17Z)-eicosatetraenoylcarnitine + CoA | endoplasmic reticulum | 2.3.1.7 | crata | -
solute carrier ((5Z,8Z,11Z,14Z,17Z)-eicosapentaenoylcarnitine) | (5Z,8Z,11Z,14Z,17Z)-eicosapentaenoylcarnitine [cytosol] + L-carnitine [endoplasmic reticulum] <=> (5Z,8Z,11Z,14Z,17Z)-eicosapentaenoylcarnitine [endoplasmic reticulum] + L-carnitine [cytosol] | several | - | slc22a21 | -
carnitine O-acetyltransferase ((5Z,8Z,11Z,14Z,17Z)-eicosapentaenoyl-CoA) | (5Z,8Z,11Z,14Z,17Z)-eicosapentaenoyl-CoA + L-carnitine <=> (5Z,8Z,11Z,14Z,17Z)-eicosapentaenoylcarnitine + CoA | endoplasmic reticulum | 2.3.1.7 | crata | -
solute carrier ((7Z,10Z,13Z,16Z,19Z)-docosapentaenoylcarnitine) | (7Z,10Z,13Z,16Z,19Z)-docosapentaenoylcarnitine [cytosol] + L-carnitine [endoplasmic reticulum] <=> (7Z,10Z,13Z,16Z,19Z)-docosapentaenoylcarnitine [endoplasmic reticulum] + L-carnitine [cytosol] | several | - | slc22a21 | -
carnitine O-acetyltransferase ((7Z,10Z,13Z,16Z,19Z)-docosapentaenoyl-CoA) | (7Z,10Z,13Z,16Z,19Z)-docosapentaenoyl-CoA + L-carnitine <=> (7Z,10Z,13Z,16Z,19Z)-docosapentaenoylcarnitine + CoA | endoplasmic reticulum | 2.3.1.7 | crata | -
solute carrier (docosahexaenoylcarnitine) | docosahexaenoylcarnitine [endoplasmic reticulum] + L-carnitine [cytosol] <=> docosahexaenoylcarnitine [cytosol] + L-carnitine [endoplasmic reticulum] | several | - | slc22a21 | -
carnitine O-acetyltransferase ((4Z,7Z,10Z,13Z,16Z,19Z)-docosahexaenoyl-CoA) | (4Z,7Z,10Z,13Z,16Z,19Z)-docosahexaenoyl-CoA + L-carnitine <=> CoA + docosahexaenoylcarnitine | endoplasmic reticulum | 2.3.1.7 | crata | -
solute carrier ((11Z,14Z,17Z)-eicosatrienoylcarnitine) | (11Z,14Z,17Z)-eicosatrienoylcarnitine [cytosol] + L-carnitine [endoplasmic reticulum] <=> (11Z,14Z,17Z)-eicosatrienoylcarnitine [endoplasmic reticulum] + L-carnitine [cytosol] | several | - | slc22a21 | -
carnitine O-acetyltransferase ((11Z,14Z,17Z)-eicosatrienoyl-CoA) | (11Z,14Z,17Z)-eicosatrienoyl-CoA + L-carnitine <=> (11Z,14Z,17Z)-eicosatrienoylcarnitine + CoA | endoplasmic reticulum | 2.3.1.7 | crata | -
solute carrier (13,16,19-docosatrienoylcarnitine) | 13,16,19-docosatrienoylcarnitine [cytosol] + L-carnitine [endoplasmic reticulum] <=> 13,16,19-docosatrienoylcarnitine [endoplasmic reticulum] + L-carnitine [cytosol] | several | - | slc22a21 | -
carnitine O-acetyltransferase (13,16,19-docosatrienoyl-CoA) | 13,16,19-docosatrienoyl-CoA + L-carnitine <=> 13,16,19-docosatrienoylcarnitine + CoA | endoplasmic reticulum | 2.3.1.7 | crata | -
solute carrier (10,13,16,19-docosatetraenoylcarnitine) | 10,13,16,19-docosatetraenoylcarnitine [cytosol] + L-carnitine [endoplasmic reticulum] <=> 10,13,16,19-docosatetraenoylcarnitine [endoplasmic reticulum] + L-carnitine [cytosol] | several | - | slc22a21 | -
carnitine O-acetyltransferase (10,13,16,19-docosatetraenoyl-CoA) | 10,13,16,19-docosatetraenoyl-CoA + L-carnitine <=> 10,13,16,19-docosatetraenoylcarnitine + CoA | endoplasmic reticulum | 2.3.1.7 | crata | -
solute carrier (12,15,18,21-tetracosatetraenoylcarnitine) | 12,15,18,21-tetracosatetraenoylcarnitine [cytosol] + L-carnitine [endoplasmic reticulum] <=> 12,15,18,21-tetracosatetraenoylcarnitine [endoplasmic reticulum] + L-carnitine [cytosol] | several | - | slc22a21 | -
carnitine O-acetyltransferase (12,15,18,21-tetracosatetraenoyl-CoA) | 12,15,18,21-tetracosatetraenoyl-CoA + L-carnitine <=> 12,15,18,21-tetracosatetraenoylcarnitine + CoA | endoplasmic reticulum | 2.3.1.7 | crata | -
solute carrier (L-carnitine) | L-carnitine [cytosol] + linoleic-carnitine [endoplasmic reticulum] <=> L-carnitine [endoplasmic reticulum] + linoleic-carnitine [cytosol] | several | - | slc22a21 | -
palmitoyl-CoA:L-carnitine O-palmitoyltransferase | CoA + linoleic-carnitine <=> L-carnitine + linoleoyl-CoA | endoplasmic reticulum | 2.3.1.7 | crata | -
solute carrier (gamma-linolenoylcarnitine) | gamma-linolenoylcarnitine [endoplasmic reticulum] + L-carnitine [cytosol] <=> gamma-linolenoylcarnitine [cytosol] + L-carnitine [endoplasmic reticulum] | several | - | slc22a21 | -
carnitine O-acetyltransferase (gamma-linolenoylcarnitine) | CoA + gamma-linolenoylcarnitine <=> gamma-linolenoyl-CoA + L-carnitine | endoplasmic reticulum | 2.3.1.7 | crata | -
solute carrier (eicosatrienoylcarnitine) | eicosatrienoylcarnitine [endoplasmic reticulum] + L-carnitine [cytosol] <=> eicosatrienoylcarnitine [cytosol] + L-carnitine [endoplasmic reticulum] | several | - | slc22a21 | -
carnitine O-acetyltransferase (eicosatrienoylcarnitine) | CoA + eicosatrienoylcarnitine <=> dihomo-gamma-linolenoyl-CoA + L-carnitine | endoplasmic reticulum | 2.3.1.7 | crata | -
solute carrier (arachidonyl-carnitine) | arachidonyl-carnitine [endoplasmic reticulum] + L-carnitine [cytosol] <=> arachidonyl-carnitine [cytosol] + L-carnitine [endoplasmic reticulum] | several | - | slc22a21 | -
palmitoyl-CoA:L-carnitine O-palmitoyltransferase | arachidonyl-carnitine + CoA <=> arachidonoyl-CoA + L-carnitine | endoplasmic reticulum | 2.3.1.7 | crata | -
solute carrier (L-carnitine) | L-carnitine [cytosol] + docosatetraenoylcarnitine [endoplasmic reticulum] <=> L-carnitine [endoplasmic reticulum] + docosatetraenoylcarnitine [cytosol] | several | - | slc22a21 | -
carnitine O-acetyltransferase ((7Z,10Z,13Z,16Z)-docosatetraenoyl-CoA) | (7Z,10Z,13Z,16Z)-docosatetraenoyl-CoA + L-carnitine <=> CoA + docosatetraenoylcarnitine | endoplasmic reticulum | 2.3.1.7 | crata | -
solute carrier ((4Z,7Z,10Z,13Z,16Z)-docosapentaenoylcarnitine) | (4Z,7Z,10Z,13Z,16Z)-docosapentaenoylcarnitine [cytosol] + L-carnitine [endoplasmic reticulum] <=> (4Z,7Z,10Z,13Z,16Z)-docosapentaenoylcarnitine [endoplasmic reticulum] + L-carnitine [cytosol] | several | - | slc22a21 | -
carnitine O-acetyltransferase ((4Z,7Z,10Z,13Z,16Z)-docosapentaenoyl-CoA) | (4Z,7Z,10Z,13Z,16Z)-docosapentaenoyl-CoA + L-carnitine <=> (4Z,7Z,10Z,13Z,16Z)-docosapentaenoylcarnitine + CoA | endoplasmic reticulum | 2.3.1.7 | crata | -
solute carrier (eicosadienoylcarnitine) | eicosadienoylcarnitine [endoplasmic reticulum] + L-carnitine [cytosol] <=> eicosadienoylcarnitine [cytosol] + L-carnitine [endoplasmic reticulum] | several | - | slc22a21 | -
carnitine O-acetyltransferase ((11Z,14Z)-eicosadienoyl-CoA) | (11Z,14Z)-eicosadienoyl-CoA + L-carnitine <=> CoA + eicosadienoylcarnitine | endoplasmic reticulum | 2.3.1.7 | crata | -
solute carrier ((13Z,16Z)-docosadienoylcarnitine) | (13Z,16Z)-docosadienoylcarnitine [cytosol] + L-carnitine [endoplasmic reticulum] <=> (13Z,16Z)-docosadienoylcarnitine [endoplasmic reticulum] + L-carnitine [cytosol] | several | - | slc22a21 | -
carnitine O-acetyltransferase ((13Z,16Z)-docosadienoyl-CoA) | (13Z,16Z)-docosadienoyl-CoA + L-carnitine <=> (13Z,16Z)-docosadienoylcarnitine + CoA + H+ | endoplasmic reticulum | 2.3.1.7 | crata | -
solute carrier (10,13,16-docosatrienoylcarnitine) | 10,13,16-docosatrienoylcarnitine [cytosol] + L-carnitine [endoplasmic reticulum] <=> 10,13,16-docosatrienoylcarnitine [endoplasmic reticulum] + L-carnitine [cytosol] | several | - | slc22a21 | -
carnitine O-acetyltransferase (10,13,16-docosatrienoyl-CoA) | 10,13,16-docosatrienoyl-CoA + L-carnitine <=> 10,13,16-docosatrienoylcarnitine + CoA | endoplasmic reticulum | 2.3.1.7 | crata | -
carnitine O-palmitoyltransferase (tricosanoylcarnitine) | CoA + tricosanoylcarnitine <=> L-carnitine + tricosanoyl-CoA | cytosol | 2.3.1.21 | cpt1aa or cpt1ab or cpt1a2b or cpt1b | -
solute carrier (L-carnitine) | L-carnitine [cytosol] + tricosanoylcarnitine [endoplasmic reticulum] <=> L-carnitine [endoplasmic reticulum] + tricosanoylcarnitine [cytosol] | several | - | slc22a21 | -
carnitine O-acetyltransferase (tricosanoylcarnitine) | CoA + tricosanoylcarnitine <=> L-carnitine + tricosanoyl-CoA | endoplasmic reticulum | 2.3.1.7 | crata | -
solute carrier (L-carnitine) | L-carnitine [cytosol] + tetracosanoylcarnitine [endoplasmic reticulum] <=> L-carnitine [endoplasmic reticulum] + tetracosanoylcarnitine [cytosol] | several | - | slc22a21 | -
carnitine O-acetyltransferase (tetracosanoylcarnitine) | CoA + tetracosanoylcarnitine <=> L-carnitine + tetracosanoyl-CoA | endoplasmic reticulum | 2.3.1.7 | crata | -
solute carrier ((15Z)-tetracosenoylcarnitine) | (15Z)-tetracosenoylcarnitine [cytosol] + L-carnitine [endoplasmic reticulum] <=> (15Z)-tetracosenoylcarnitine [endoplasmic reticulum] + L-carnitine [cytosol] | several | - | slc22a21 | -
carnitine O-acetyltransferase ((15Z)-tetracosenoyl-CoA) | (15Z)-tetracosenoyl-CoA + L-carnitine <=> (15Z)-tetracosenoylcarnitine + CoA | endoplasmic reticulum | 2.3.1.7 | crata | -
carnitine O-palmitoyltransferase (tetracosanoylcarnitine) | CoA + tetracosanoylcarnitine <=> L-carnitine + tetracosanoyl-CoA | cytosol | 2.3.1.21 | cpt1aa or cpt1ab or cpt1a2b or cpt1b | -
carnitine O-palmitoyltransferase ((15Z)-tetracosenoyl-CoA) | (15Z)-tetracosenoyl-CoA + L-carnitine <=> (15Z)-tetracosenoylcarnitine + CoA | cytosol | 2.3.1.21 | cpt1aa or cpt1ab or cpt1a2b or cpt1b | -
carnitine O-palmitoyltransferase (hexacosanoylcarnitine) | CoA + hexacosanoylcarnitine <=> hexacosanoyl-CoA + L-carnitine | cytosol | 2.3.1.21 | cpt1aa or cpt1ab or cpt1a2b or cpt1b | -
solute carrier (hexacosanoylcarnitine) | hexacosanoylcarnitine [endoplasmic reticulum] + L-carnitine [cytosol] <=> hexacosanoylcarnitine [cytosol] + L-carnitine [endoplasmic reticulum] | several | - | slc22a21 | -
carnitine O-acetyltransferase (hexacosanoylcarnitine) | CoA + hexacosanoylcarnitine <=> hexacosanoyl-CoA + L-carnitine | endoplasmic reticulum | 2.3.1.7 | crata | -
solute carrier (hexacosenoylcarnitine) | hexacosenoylcarnitine [endoplasmic reticulum] + L-carnitine [cytosol] <=> hexacosenoylcarnitine [cytosol] + L-carnitine [endoplasmic reticulum] | several | - | slc22a21 | -
carnitine O-palmitoyltransferase (hexacosenoylcarnitine) | CoA + hexacosenoylcarnitine <=> hexacosenoyl-CoA + L-carnitine | cytosol | 2.3.1.21 | cpt1aa or cpt1ab or cpt1a2b or cpt1b | -
carnitine O-palmitoyltransferase ((9Z,12Z,15Z,18Z,21Z)-tetracosapentaenoyl-CoA) | (9Z,12Z,15Z,18Z,21Z)-tetracosapentaenoyl-CoA + L-carnitine <=> (9Z,12Z,15Z,18Z,21Z)-tetracosapentaenoylcarnitine + CoA | cytosol | 2.3.1.21 | cpt1aa or cpt1ab or cpt1a2b or cpt1b | -
solute carrier ((9Z,12Z,15Z,18Z,21Z)-tetracosapentaenoylcarnitine) | (9Z,12Z,15Z,18Z,21Z)-tetracosapentaenoylcarnitine [cytosol] + L-carnitine [endoplasmic reticulum] <=> (9Z,12Z,15Z,18Z,21Z)-tetracosapentaenoylcarnitine [endoplasmic reticulum] + L-carnitine [cytosol] | several | - | slc22a21 | -
carnitine O-acetyltransferase ((9Z,12Z,15Z,18Z,21Z)-tetracosapentaenoyl-CoA) | (9Z,12Z,15Z,18Z,21Z)-tetracosapentaenoyl-CoA + L-carnitine <=> (9Z,12Z,15Z,18Z,21Z)-tetracosapentaenoylcarnitine + CoA | endoplasmic reticulum | 2.3.1.7 | crata | -
carnitine O-palmitoyltransferase ((9Z,12Z,15Z,18Z)-tetracosatetraenoyl-CoA) | (9Z,12Z,15Z,18Z)-tetracosatetraenoyl-CoA + L-carnitine <=> (9Z,12Z,15Z,18Z)-tetracosatetraenoylcarnitine + CoA | cytosol | 2.3.1.21 | cpt1aa or cpt1ab or cpt1b | -
solute carrier ((9Z,12Z,15Z,18Z)-tetracosatetraenoylcarnitine) | (9Z,12Z,15Z,18Z)-tetracosatetraenoylcarnitine [cytosol] + L-carnitine [endoplasmic reticulum] <=> (9Z,12Z,15Z,18Z)-tetracosatetraenoylcarnitine [endoplasmic reticulum] + L-carnitine [cytosol] | several | - | slc22a21 | -
carnitine O-acetyltransferase ((9Z,12Z,15Z,18Z)-tetracosatetraenoyl-CoA) | (9Z,12Z,15Z,18Z)-tetracosatetraenoyl-CoA + L-carnitine <=> (9Z,12Z,15Z,18Z)-tetracosatetraenoylcarnitine + CoA | endoplasmic reticulum | 2.3.1.7 | crata | -
carnitine O-palmitoyltransferase ((6Z,9Z,12Z,15Z,18Z)-tetracosapentaenoyl-CoA) | (6Z,9Z,12Z,15Z,18Z)-tetracosapentaenoyl-CoA + L-carnitine <=> (6Z,9Z,12Z,15Z,18Z)-tetracosapentaenoylcarnitine + CoA | cytosol | 2.3.1.21 | cpt1aa or cpt1ab or cpt1a2b or cpt1b | -
solute carrier ((6Z,9Z,12Z,15Z,18Z)-tetracosapentaenoylcarnitine) | (6Z,9Z,12Z,15Z,18Z)-tetracosapentaenoylcarnitine [cytosol] + L-carnitine [endoplasmic reticulum] <=> (6Z,9Z,12Z,15Z,18Z)-tetracosapentaenoylcarnitine [endoplasmic reticulum] + L-carnitine [cytosol] | several | - | slc22a21 | -
carnitine O-acetyltransferase ((6Z,9Z,12Z,15Z,18Z)-tetracosapentaenoyl-CoA) | (6Z,9Z,12Z,15Z,18Z)-tetracosapentaenoyl-CoA + L-carnitine <=> (6Z,9Z,12Z,15Z,18Z)-tetracosapentaenoylcarnitine + CoA | endoplasmic reticulum | 2.3.1.7 | crata | -
carnitine O-palmitoyltransferase | (6Z,9Z,12Z,15Z,18Z,21Z)-tetracosahexaenoyl-CoA + L-carnitine <=> (6Z,9Z,12Z,15Z,18Z,21Z)-tetracosahexaenoylcarnitine + CoA | cytosol | 2.3.1.21 | cpt1aa or cpt1ab or cpt1a2b or cpt1b | -
solute carrier ((6Z,9Z,12Z,15Z,18Z,21Z)-tetracosahexaenoylcarnitine) | (6Z,9Z,12Z,15Z,18Z,21Z)-tetracosahexaenoylcarnitine [cytosol] + L-carnitine [endoplasmic reticulum] <=> (6Z,9Z,12Z,15Z,18Z,21Z)-tetracosahexaenoylcarnitine [endoplasmic reticulum] + L-carnitine [cytosol] | several | - | slc22a21 | -
carnitine O-acetyltransferase ((6Z,9Z,12Z,15Z,18Z,21Z)-tetracosahexaenoyl-CoA) | (6Z,9Z,12Z,15Z,18Z,21Z)-tetracosahexaenoyl-CoA + L-carnitine <=> (6Z,9Z,12Z,15Z,18Z,21Z)-tetracosahexaenoylcarnitine + CoA | endoplasmic reticulum | 2.3.1.7 | crata | -
carnitine O-acetyltransferase (hexacosenoylcarnitine) | CoA + hexacosenoylcarnitine <=> hexacosenoyl-CoA + L-carnitine | endoplasmic reticulum | 2.3.1.7 | crata | -

Subsystem: Carnitine shuttle (endoplasmic reticular)